Organism: Lentimicrobium saccharophilum. Proteins placed by automatic annotation (unreviewed entries).

Sub-pathway: (S)-dihydroorotate from bicarbonate
Step 1 of 3: carbamoyl-phosphate synthase (glutamine-hydrolyzing) (EC 6.3.5.5); glutaminase (EC 3.5.1.2). Genes: carA (TBC1_111926, A0A0S7C3X7)
  hydrogencarbonate + L-glutamine + 2 ATP + H2O = carbamoyl phosphate + L-glutamate + 2 ADP + phosphate + 2 H(+) [RHEA:18633]
  L-glutamine + H2O = L-glutamate + NH4(+) [RHEA:15889]
Step 2 of 3: aspartate carbamoyltransferase (EC 2.1.3.2). Genes: pyrB (TBC1_12106, A0A0S7C2I3)
  carbamoyl phosphate + L-aspartate = N-carbamoyl-L-aspartate + phosphate + H(+) [RHEA:20013]

Sub-pathway: UMP from orotate
Step 1 of 2: orotate phosphoribosyltransferase (EC 2.4.2.10). Genes: pyrE (TBC1_11657, A0A0S7BXK8)
  orotidine 5'-phosphate + diphosphate = orotate + 5-phospho-alpha-D-ribose 1-diphosphate [RHEA:10380]
Step 2 of 2: orotidine-5'-phosphate decarboxylase (EC 4.1.1.23). Genes: TBC1_12641 (A0A0S7C3T0)
  orotidine 5'-phosphate + H(+) = UMP + CO2 [RHEA:11596]

Not placed at a step:
Member. Genes: pyrD (TBC1_11992, A0A0S7BZP6)
  (S)-dihydroorotate + A = orotate + AH2 [RHEA:18073]
Other members. Genes: TBC1_12715 (A0A0S7BVD1), TBC1_111189 (A0A0S7BX93), pyrK (TBC1_11991, A0A0S7C228)

Pathway: UMP biosynthesis via de novo pathway (pyrimidine metabolism) in Lentimicrobium saccharophilum.
